A KEGG organism pathway
Organism: Acinetobacter zhairuonensis (Prokaryotes > Bacteria > other Gammaproteobacteria > Acinetobacter)
The steps and any description are KEGG's general ones. This genome's genes are matched to them by orthology.
Only part of this genome's gene assignments is listed here.

[Reactions]
* Acetyl-CoA <=> Acetoacetyl-CoA. 2 Acetyl-CoA <=> CoA + Acetoacetyl-CoA (R00238, EC 2.3.1.9). Catalysed by acetyl-CoA C-acetyltransferase: ACJQW4_12930.
* 2-C-Methyl-D-erythritol 2,4-cyclodiphosphate => 1-Hydroxy-2-methyl-2-butenyl 4-diphosphate. 2-C-Methyl-D-erythritol 2,4-cyclodiphosphate + 2 Reduced ferredoxin <=> 1-Hydroxy-2-methyl-2-butenyl 4-diphosphate + H2O + 2 Oxidized ferredoxin (R08689, EC 1.17.7.1). Catalysed by (E)-4-hydroxy-3-methylbut-2-enyl-diphosphate synthase: ispG (ACJQW4_07580).
* 2-C-Methyl-D-erythritol 2,4-cyclodiphosphate => 1-Hydroxy-2-methyl-2-butenyl 4-diphosphate. 1-Hydroxy-2-methyl-2-butenyl 4-diphosphate + H2O + Oxidized flavodoxin <=> 2-C-Methyl-D-erythritol 2,4-cyclodiphosphate + Reduced flavodoxin (R10859, EC 1.17.7.3). Catalysed by (E)-4-hydroxy-3-methylbut-2-enyl-diphosphate synthase: ispG.
* trans,trans-Farnesyl diphosphate => all-trans-Octaprenyl diphosphate. trans,trans-Farnesyl diphosphate + 5 Isopentenyl diphosphate <=> all-trans-Octaprenyl diphosphate + 5 Diphosphate (R09248, EC 2.5.1.90). Catalysed by octaprenyl-diphosphate synthase: sdsA (ACJQW4_01110).

The pathway described above: Terpenoid backbone biosynthesis - Acinetobacter zhairuonensis
KEGG pathway azu00900
Class: Metabolism > Metabolism of terpenoids and polyketides
